# Longevity regulating pathway - multiple species - Megalobrama amblycephala (Wuchang bream)
KEGG pathway mamb04213
Organism: Megalobrama amblycephala (Wuchang bream) (Eukaryotes > Animals > Fishes > Cypriniformes)
Derived from the reference map by orthology, which does not show that the pathway is active here.
Class: Organismal Systems > Aging

Interactions and regulation (reference wiring, genes placed by orthology)
  Key: -> activation, -| inhibition, => induced expression, =| repressed expression, --- binding, -+- dissociation, ..> indirect effect, -/- lost interaction, ... state change.
  insb/ins/125277562 [INS] -> insra/insrb
  insra/insrb -> irs1 group (irs1, irs4a, irs4b, irs2b, irs2a)
  irs1 group -> pik3cb group (pik3cb, pik3ca, pik3cd, pik3r3a, pik3r2, pik3r1, pik3r3b, zgc:158659)
  pik3cb group -> Phosphatidylinositol-3,4,5-trisphosphate
  Phosphatidylinositol-3,4,5-trisphosphate -> akt2 group (akt2, akt2l, akt1, akt3b, akt3a, 125278141 [AKT])
  akt2 group -> adcy1b group (adcy1b, adcy1a, adcy2a, adcy2b, adcy3a, adcy5, adcy6a, adcy6b, adcy7, adcy8, adcy9b, adcy9a, 125278498 [ADCY3], 125264290 [ADCY4], si:ch211-132f19.7, si:dkey-206f10.1)
  akt2 group -| foxo1a group (foxo1a, foxo1b, foxo3a, foxo3b) (phosphorylation)
  akt2 group -> mtor/rptor/akt1s1 (phosphorylation)
  akt2 group -> prkaa1 group (prkaa1, prkaa2, prkab2, prkab1a, prkab1b, prkag2b, prkag2a, prkag3b, prkag3a, prkag1) (indirect effect)
  adcy1b group -> 3',5'-Cyclic AMP
  3',5'-Cyclic AMP -> prkacbb group (prkacbb, prkacaa, prkacba, prkacab)
  prkacbb group -| foxo1a group (phosphorylation)
  foxo1a group => sod2; cat; atg5
  prkaa1 group -| mtor/rptor/akt1s1
  mtor/rptor/akt1s1 -> rps6kb1b/rps6kb1a (phosphorylation)
  igf1 -> igf1ra/igf1rb
  igf1ra/igf1rb -> hrasa group (hrasa, hrasb, kras, nras, zgc:55558)
  hrasa group -> pik3cb group
  insb group (insb, ins, igf1, 125277562 [INS]) -> igf1ra/igf1rb
  igf1ra/igf1rb -> irs1; pik3cb group
  irs1 -> pik3cb group
  akt2 group -| foxo3a/foxo3b (phosphorylation)
  akt2 group -> mtor/rptor (phosphorylation)
  foxo3a/foxo3b => sod2/sod1; hsc70 group (hsc70, hspa8b, hspa8, hspa1b, cryaba, cryabb, 125275396 [HSPA1_6_8], 125275403 [HSPA1_6_8], 125275406 [HSPA1_6_8], 125278887 [HSPA1_6_8], 125279678 [HSPA1_6_8], 125279684 [HSPA1_6_8], 125279692 [HSPA1_6_8], 125279699 [HSPA1_6_8])
  mtor/rptor -> rps6kb1b/rps6kb1a (phosphorylation)
  mtor/rptor -| eif4ebp2
  eif4ebp2 => sod2/sod1; hsc70 group
  sirt1 -> foxo1a group
  prkaa1 group -| mtor/rptor
  hdac1 -| sirt1 (indirect effect)
  insra/insrb -> irs1; pik3ca group (pik3cb, pik3ca, pik3cd, zgc:158659)
  irs1 -> pik3ca group
  pik3ca group -> Phosphatidylinositol-3,4,5-trisphosphate
  rps6kb1b/rps6kb1a -| foxa2
  foxa2 => sod2; cat
  foxo3a/foxo3b => sod2; cat
  sirt1 -> foxo3a/foxo3b

Genes
  pik3cb (125248809): phosphatidylinositol 4,5-bisphosphate 3-kinase catalytic subunit beta isoform isoform X1 [K00922; EC 2.7.1.153]
  pik3ca (125256148): phosphatidylinositol 4,5-bisphosphate 3-kinase catalytic subunit alpha isoform [K00922; EC 2.7.1.153]
  zgc:158659 (125259868): phosphatidylinositol 4,5-bisphosphate 3-kinase catalytic subunit alpha isoform [K00922; EC 2.7.1.153]
  pik3cd (125259888): phosphatidylinositol 4,5-bisphosphate 3-kinase catalytic subunit delta isoform [K00922; EC 2.7.1.153]
  pik3r3a (125250270): phosphoinositide-3-kinase, regulatory subunit 3a (gamma) [K02649]
  pik3r2 (125250735): phosphatidylinositol 3-kinase regulatory subunit beta [K02649]
  pik3r1 (125267879): phosphatidylinositol 3-kinase regulatory subunit alpha isoform X1 [K02649]
  pik3r3b (125273996): phosphoinositide-3-kinase, regulatory subunit 3b (gamma) isoform X1 [K02649]
  hrasa (125247376): HRas proto-oncogene, GTPase a [K02833]
  hrasb (125265127): HRas proto-oncogene, GTPase b [K02833]
  hsc70 (125248508): heat shock cognate 71 kDa protein [K03283]
  hspa8b (125249726): heat shock protein family A (Hsp70) member 8b [K03283]
  hspa8 (125262170): heat shock cognate 71 kDa protein [K03283]
  125275396: heat shock 70 kDa protein [K03283]
  125275403: heat shock 70 kDa protein [K03283]
  125275406: heat shock 70 kDa protein [K03283]
  125278887: heat shock 70 kDa protein-like [K03283]
  125279678: LOW QUALITY PROTEIN: heat shock 70 kDa protein-like [K03283]
  125279684: heat shock 70 kDa protein [K03283]
  125279692: heat shock 70 kDa protein [K03283]
  125279699: heat shock 70 kDa protein [K03283]
  hspa1b (125279821): heat shock 70 kDa protein-like [K03283]
  125248505: ATP-dependent Clp protease ATP-binding subunit ClpB [K03695]
  cat (125247370): catalase [K03781; EC 1.11.1.6]
  prkacbb (125251891): protein kinase, cAMP-dependent, catalytic, beta b [K04345; EC 2.7.11.11]
  prkacaa (125255428): protein kinase, cAMP-dependent, catalytic, alpha, genome duplicate a isoform X1 [K04345; EC 2.7.11.11]
  prkacba (125256470): protein kinase, cAMP-dependent, catalytic, beta a [K04345; EC 2.7.11.11]
  prkacab (125278182): cAMP-dependent protein kinase catalytic subunit alpha [K04345; EC 2.7.11.11]
  akt2 (125253756): RAC-beta serine/threonine-protein kinase [K04456; EC 2.7.11.1]
  akt2l (125262568): v-akt murine thymoma viral oncogene homolog 2, like [K04456; EC 2.7.11.1]
  akt1 (125269260): RAC-alpha serine/threonine-protein kinase [K04456; EC 2.7.11.1]
  akt3b (125271808): RAC-gamma serine/threonine-protein kinase [K04456; EC 2.7.11.1]
  akt3a (125276757): RAC-gamma serine/threonine-protein kinase [K04456; EC 2.7.11.1]
  125278141: RAC-alpha serine/threonine-protein kinase [K04456; EC 2.7.11.1]
  insb (125259323): LOW QUALITY PROTEIN: preproinsulin b [K04526]
  ins (125266058): insulin [K04526]
  125277562: insulin [K04526]
  insra (125251149): insulin receptor a [K04527; EC 2.7.10.1]
  insrb (125263650): insulin receptor b [K04527; EC 2.7.10.1]
  sod2 (125278073): superoxide dismutase [Mn], mitochondrial [K04564; EC 1.15.1.1]
  sod1 (125258864): superoxide dismutase [Cu-Zn] [K04565; EC 1.15.1.1]
  rps6kb1b (125248497): ribosomal protein S6 kinase beta-1 [K04688; EC 2.7.11.1]
  rps6kb1a (125262736): ribosomal protein S6 kinase beta-1 isoform X1 [K04688; EC 2.7.11.1]
  igf1ra (125253737): insulin-like growth factor 1a receptor isoform X1 [K05087; EC 2.7.10.1]
  igf1rb (125264449): insulin-like growth factor 1b receptor isoform X1 [K05087; EC 2.7.10.1]
  igf1 (125245042): insulin-like growth factor I isoform X1 [K05459]
  hdac1 (125274787): histone deacetylase 1 isoform X1 [K06067; EC 3.5.1.98]
  irs4a (125252736): insulin receptor substrate 2-A [K07187]
  irs4b (125265406): insulin receptor substrate 2-B isoform X1 [K07187]
  irs2b (125269983): insulin receptor substrate 2 [K07187]
  irs2a (125272323): insulin receptor substrate 2a [K07187]
  prkaa1 (125267131): 5'-AMP-activated protein kinase catalytic subunit alpha-1 [K07198; EC 2.7.11.31]
  prkaa2 (125279103): 5'-AMP-activated protein kinase catalytic subunit alpha-2 [K07198; EC 2.7.11.31]
  prkab2 (125250094): 5'-AMP-activated protein kinase subunit beta-2 [K07199]
  prkab1a (125256984): 5'-AMP-activated protein kinase subunit beta-1a [K07199]
  prkab1b (125280055): 5'-AMP-activated protein kinase subunit beta-1b isoform X1 [K07199]
  prkag2b (125252003): 5'-AMP-activated protein kinase subunit gamma-1 isoform X1 [K07200]
  prkag2a (125257519): 5'-AMP-activated protein kinase subunit gamma-2a isoform X1 [K07200]
  prkag3b (125270101): 5'-AMP-activated protein kinase subunit gamma-3b isoform X1 [K07200]
  prkag3a (125272845): 5'-AMP-activated protein kinase subunit gamma-1 isoform X1 [K07200]
  prkag1 (125274087): 5'-AMP-activated protein kinase subunit gamma-1 isoform X1 [K07200]
  foxo1a (125248756): forkhead box protein O1-A [K07201]
  foxo1b (125262191): forkhead box protein O1-B [K07201]
  mtor (125280262): serine/threonine-protein kinase mTOR isoform X1 [K07203; EC 2.7.11.1]
  rptor (125261534): regulatory-associated protein of mTOR [K07204]
  kras (125246538): GTPase KRas isoform X1 [K07827]
  zgc:55558 (125279450): GTPase KRas [K07827]
  nras (125279259): GTPase NRas [K07828]
  foxa2 (125268386): forkhead box protein A2 isoform X1 [K08035]
  adcy1b (125251308): adenylate cyclase type 1b [K08041; EC 4.6.1.1]
  adcy1a (125279119): adenylate cyclase type 1 [K08041; EC 4.6.1.1]
  adcy2a (125242992): adenylate cyclase type 2 isoform X1 [K08042; EC 4.6.1.1]
  adcy2b (125274762): adenylate cyclase type 2b isoform X1 [K08042; EC 4.6.1.1]
  adcy3a (125243356): adenylate cyclase type 3 isoform X1 [K08043; EC 4.6.1.1]
  125278498: adenylate cyclase type 3-like [K08043; EC 4.6.1.1]
  125264290: adenylate cyclase type 4-like [K08044; EC 4.6.1.1]
  adcy5 (125270200): adenylate cyclase type 5 isoform X1 [K08045; EC 4.6.1.1]
  adcy6a (125259558): adenylate cyclase type 6 isoform X1 [K08046; EC 4.6.1.1]
  adcy6b (125260716): adenylate cyclase type 6 [K08046; EC 4.6.1.1]
  adcy7 (125265058): adenylate cyclase type 7 isoform X1 [K08047; EC 4.6.1.1]
  adcy8 (125250700): adenylate cyclase type 8 isoform X1 [K08048; EC 4.6.1.1]
  si:ch211-132f19.7 (125269091): adenylate cyclase type 8 [K08048; EC 4.6.1.1]
  si:dkey-206f10.1 (125278420): adenylate cyclase type 8 isoform X1 [K08048; EC 4.6.1.1]
  adcy9b (125262387): adenylate cyclase type 9 [K08049; EC 4.6.1.1]
  adcy9a (125263713): adenylate cyclase type 9 [K08049; EC 4.6.1.1]
  atg5 (125243294): autophagy protein 5 [K08339]
  foxo3a (125268351): forkhead box protein O3a [K09408]
  foxo3b (125278145): forkhead box protein O3B [K09408]
  cryaba (125249131): crystallin, alpha B [K09542]
  cryabb (125267936): crystallin, alpha B [K09542]
  sirt1 (125276486): NAD-dependent protein deacetylase sirtuin-1 isoform X1 [K11411; EC 2.3.1.286]
  irs1 (125248458): insulin receptor substrate 1-B isoform X1 [K16172]
  akt1s1 (125276446): uncharacterized protein akt1s1 [K16184]
  eif4ebp2 (125277019): eukaryotic translation initiation factor 4E binding protein 2 [K18644]
